Corallococcus sp. NCRR

Carbohydrate-active enzymes of this genome, by CAZy family (locus or protein name [GenBank protein]).
Taxonomy ID: 2996782
Lineage: cellular organisms; Bacteria; Pseudomonadati; Myxococcota; Myxococcia; Myxococcales; Cystobacterineae; Myxococcaceae; Corallococcus; unclassified Corallococcus
Glycoside Hydrolases (GH) in 84 proteins; GlycosylTransferases (GT) in 87 proteins; Polysaccharide Lyases (PL) in 5 proteins; Carbohydrate Esterases (CE) in 4 proteins; Auxiliary Activitys (AA) in 1 proteins; Carbohydrate-Binding Modules (CBM) in 51 proteins

GH1 (2): O0N60_29385 [WAS83415.1]; O0N60_02695 [WAS85887.1]
GH3 (1): O0N60_03980 (NagZ) [WAS86134.1]
GH13 (6): O0N60_10090 [WAS87307.1]; O0N60_10140 [WAS87317.1]; O0N60_27490 (TreS) [WAS83056.1]; O0N60_34975 [WAS84467.1]; O0N60_37300 [WAS84906.1]; O0N60_27495 [WAS83057.1]
GH13+CBM20 (1): O0N60_22250 [WAS82043.1]
GH13+CBM69 (1): O0N60_38035 [WAS85043.1]
GH15 (3): O0N60_08780 [WAS87058.1]; O0N60_00095 [WAS85389.1]; O0N60_25640 [WAS82701.1]
GH16 (2): O0N60_17080 [WAS88652.1]; O0N60_29410 [WAS83420.1]
GH16+CBM61 (1): O0N60_30515 [WAS83633.1]
GH18 (3): O0N60_26025 [WAS82775.1]; O0N60_26450 [WAS82856.1]; O0N60_26455 [WAS82857.1]
GH18+CBM13 (1): O0N60_37400 [WAS84925.1]
GH19 (2): O0N60_25555 [WAS82684.1]; O0N60_28010 [WAS83153.1]
GH23 (10): O0N60_15575 [WAS88365.1]; O0N60_17335 [WAS88701.1]; O0N60_24295 [WAS82442.1]; O0N60_31990 [WAS83911.1]; O0N60_24405 [WAS82464.1]; O0N60_33160 [WAS84134.1]; O0N60_29715 [WAS83481.1]; O0N60_37615 [WAS84966.1]; O0N60_03100 [WAS85964.1]; O0N60_32505 [WAS84008.1]
GH23+CBM50+CBM50+CBM50 (1): O0N60_39000 [WAS85226.1]
GH25 (1): O0N60_24195 [WAS82423.1]
GH26 (1): O0N60_01670 [WAS89534.1]
GH30+CBM13 (1): O0N60_34220 [WAS84325.1]
GH31 (1): O0N60_20235 [WAS89244.1]
GH43 (2): O0N60_24005 [WAS82385.1]; O0N60_02285 [WAS85810.1]
GH44 (1): O0N60_08300 [WAS86965.1]
GH46 (1): O0N60_00935 [WAS85551.1]
GH57 (2): O0N60_15800 [WAS88406.1]; O0N60_33700 [WAS84230.1]
GH71 (1): O0N60_26815 [WAS82928.1]
GH77 (2): O0N60_10910 [WAS87466.1]; O0N60_03430 [WAS86029.1]
GH88 (1): O0N60_06365 [WAS86594.1]
GH114 (1): O0N60_23885 [WAS82361.1]
GH119+CBM25+CBM25+CBM20 (1): O0N60_17205 [WAS88675.1]
GH123 (5): O0N60_19420 [WAS89089.1]; O0N60_08965 [WAS87094.1]; O0N60_27225 [WAS83003.1]; O0N60_35250 [WAS84517.1]; O0N60_25700 [WAS82713.1]
GH128 (1): O0N60_16700 [WAS88579.1]
GH133 (1): O0N60_23240 [WAS82236.1]
GH158 (1): O0N60_37135 [WAS84874.1]
GH171 (1): O0N60_30385 [WAS83609.1]
GH183+CBMnc+CBMnc (1): O0N60_23980 [WAS82380.1]
GH186 (1): O0N60_30275 [WAS83589.1]
GHnc (4): O0N60_17165 [WAS88667.1]; O0N60_35950 [WAS84650.1]; O0N60_01720 [WAS85701.1]; O0N60_00485 [WAS85463.1]
GT1 (5): O0N60_15200 [WAS88290.1]; O0N60_27205 [WAS82999.1]; O0N60_23915 [WAS82367.1]; O0N60_27165 [WAS82993.1]; O0N60_06660 [WAS86652.1]
GT2 (18): O0N60_19575 [WAS89393.1]; O0N60_08290 [WAS86963.1]; O0N60_18145 [WAS88850.1]; O0N60_08215 [WAS86948.1]; O0N60_13510 [WAS87963.1]; O0N60_37495 [WAS84942.1]; O0N60_39520 [WAS85326.1]; O0N60_31645 [WAS83843.1]; O0N60_30265 (MdoH) [WAS83587.1]; O0N60_39250 [WAS85274.1]; O0N60_36705 [WAS84794.1]; O0N60_32460 [WAS84001.1]; O0N60_26760 [WAS82917.1]; O0N60_31530 [WAS83821.1]; O0N60_00930 [WAS85550.1]; O0N60_21900 [WAS81981.1]; O0N60_32470 [WAS84003.1]; O0N60_04960 [WAS86323.1]
GT4 (38): O0N60_19740 [WAS89149.1]; O0N60_34020 [WAS89473.1]; O0N60_13525 [WAS87966.1]; O0N60_17720 (BshA) [WAS88775.1]; O0N60_13535 [WAS89363.1]; O0N60_08280 [WAS86961.1]; O0N60_13560 [WAS87971.1]; O0N60_09620 [WAS87218.1]; O0N60_13545 [WAS87969.1]; O0N60_13520 [WAS87965.1]; O0N60_09625 [WAS87219.1]; O0N60_08240 [WAS86953.1]; O0N60_13540 [WAS87968.1]; O0N60_09580 [WAS87210.1]; O0N60_17005 [WAS88637.1]; O0N60_13550 [WAS89364.1]; O0N60_02210 [WAS85797.1]; O0N60_39510 [WAS85324.1]; O0N60_21510 [WAS81908.1]; O0N60_26770 [WAS82919.1]; O0N60_23375 [WAS82261.1]; O0N60_21930 [WAS81987.1]; O0N60_26710 [WAS82907.1]; O0N60_34015 [WAS84287.1]; O0N60_37650 [WAS84973.1]; O0N60_23380 (ExoP) [WAS82262.1]; O0N60_26765 [WAS82918.1]; O0N60_32440 [WAS83997.1]; O0N60_37645 [WAS84972.1]; O0N60_21935 (fragment) [WAS81988.1]; O0N60_33530 [WAS84199.1]; O0N60_33710 (fragment) [WAS84232.1]; O0N60_28910 [WAS83323.1]; O0N60_37640 [WAS84971.1]; O0N60_26750 [WAS82915.1]; O0N60_36685 [WAS84790.1]; O0N60_02035 [WAS85762.1]; O0N60_00890 [WAS85542.1]
GT4+GT4 (2): O0N60_19735 [WAS89148.1]; O0N60_32455 [WAS84000.1]
GT5 (1): O0N60_14615 (GlgA) [WAS88176.1]
GT9 (1): O0N60_21955 [WAS81992.1]
GT19 (1): O0N60_21905 (LpxB) [WAS81982.1]
GT20 (1): O0N60_14355 [WAS88125.1]
GT21 (2): O0N60_17395 [WAS88711.1]; O0N60_21530 [WAS81911.1]
GT22 (1): O0N60_03795 [WAS86101.1]
GT26 (2): O0N60_08305 [WAS86966.1]; O0N60_26705 [WAS82906.1]
GT28 (1): O0N60_38615 (MurG) [WAS85154.1]
GT30 (1): O0N60_21925 [WAS81986.1]
GT35 (1): O0N60_00035 [WAS85377.1]
GT51 (6): O0N60_20210 [WAS89240.1]; O0N60_05030 [WAS86337.1]; O0N60_30610 (PbpC) [WAS83651.1]; O0N60_36455 (PbpC) [WAS84748.1]; O0N60_00660 [WAS85496.1]; O0N60_26805 (MtgA) [WAS82926.1]
GT84+GH189 (1): O0N60_23760 (fragment) [WAS82336.1]
GT119 (2): O0N60_35200 (RodA) [WAS89485.1]; O0N60_38620 (FtsW) [WAS85155.1]
GTnc (3): O0N60_18090 [WAS88845.1]; O0N60_26685 [WAS82902.1]; O0N60_23965 [WAS82377.1]
PL12 (1): O0N60_34990 [WAS84468.1]
PL20 (1): O0N60_29935 [WAS83523.1]
PLnc (3): O0N60_18865 [WAS88982.1]; O0N60_05265 [WAS86383.1]; O0N60_33335 [WAS84163.1]
CE2 (1): O0N60_17455 [WAS88723.1]
CE9 (1): O0N60_14375 (NagA) [WAS88129.1]
CE11 (1): O0N60_21015 (LpxC) [WAS81817.1]
CE14 (1): O0N60_26775 [WAS82920.1]
AA10+CBM73 (1): O0N60_16160 [WAS88474.1]
CBM4+GH6 (1): O0N60_01605 [WAS85680.1]
CBM5+GH18 (1): O0N60_02550 [WAS85861.1]
CBM8+GH18 (3): O0N60_36760 [WAS84805.1]; O0N60_01090 [WAS85580.1]; O0N60_36765 [WAS84806.1]
CBM12+GH18 (2): O0N60_14370 [WAS88128.1]; O0N60_02130 [WAS85781.1]
CBM13 (4): O0N60_15880 (fragment) [WAS88422.1]; O0N60_37930 (fragment) [WAS89509.1]; O0N60_13145 [WAS87890.1]; O0N60_37310 [WAS84908.1]
CBM13+CBM13+CBM13+CBM13 (1): O0N60_22930 [WAS82177.1]
CBM13+GH19 (1): O0N60_15645 [WAS88379.1]
CBM32 (4): O0N60_11010 [WAS87486.1]; O0N60_34160 [WAS84314.1]; O0N60_24000 [WAS82384.1]; O0N60_38415 [WAS85116.1]
CBM32+CBM32 (1): O0N60_02960 [WAS85937.1]
CBM32+CBM32+GH3+CBM32 (1): O0N60_29365 [WAS83411.1]
CBM44 (1): O0N60_26995 [WAS82964.1]
CBM48+GH13 (6): O0N60_10635 (GlgX) [WAS87414.1]; O0N60_16315 (GlgX) [WAS88502.1]; O0N60_11005 (TreZ) [WAS87485.1]; O0N60_10085 (PulA) [WAS87306.1]; O0N60_04200 [WAS86178.1]; O0N60_27480 (GlgB) [WAS83054.1]
CBM50 (8): O0N60_10580 [WAS87404.1]; O0N60_10505 [WAS87389.1]; O0N60_32895 [WAS84081.1]; O0N60_32900 [WAS84082.1]; O0N60_33670 [WAS84224.1]; O0N60_26095 [WAS82787.1]; O0N60_24870 [WAS82551.1]; O0N60_36945 [WAS84837.1]
CBM50+CBM50+CBM50+GH19 (1): O0N60_07855 [WAS86878.1]
CBM50+GHnc (1): O0N60_10010 [WAS87292.1]
CBM56 (1): O0N60_05435 [WAS86415.1]
CBM63 (1): O0N60_26970 [WAS82959.1]
CBM84 (1): O0N60_15060 [WAS88264.1]
CBM92+GH16 (1): O0N60_17090 [WAS88654.1]
CBMnc (1): O0N60_22220 [WAS82037.1]